MapMan bin: RNA processing > RNA modification > thiolation > CTU1-URM1 pathway > mercaptopyruvate sulfurtransferase (MST/RDH)
Species: Brassica rapa
Database: MapMan bin assignment (PLAZA 5.0)
Identifier: 16.5.5.1.1
Parent bin: RNA processing > RNA modification > thiolation > CTU1-URM1 pathway

Genes assigned to this bin (3):
- BraA07t30367Z
- BraA07t31943Z
- BraA06t24401Z
